Organism: Bos taurus

Inferred computationally, by protein orthology, from the curated human pathway; names of forms and residue numbers follow that pathway's proteins.

Steps, following the curated links (steps without a link are placed after those that make their inputs):

1. E2F6 binds TFDP1
Equation: TFDP1 + E2F6 → E2F6:TFDP1
Location: nucleoplasm
Where:
  E2F6:TFDP1 = complex of TFDP1, E2F6
PMID: 9704927, 9689056, 9501179, 12004135
Leads to: step 5, step 2, step 8

2. E2F6:TFDP1 binds to MGA:MAX
Equation: MGA:MAX + E2F6:TFDP1 → E2F6:TFDP1:MGA:MAX
Location: nucleoplasm
Where:
  MGA:MAX = complex of MAX, MGA
  E2F6:TFDP1:MGA:MAX = complex of MGA:MAX, E2F6:TFDP1
PMID: 12004135
Leads to: step 3

3. EHMT1:EHMT2 complex binds E2F6.com-1 core
Equation: E2F6:TFDP1:MGA:MAX + EHMT1:EHMT2 → E2F6:TFDP1:MGA:MAX:EHMT1:EHMT2
Location: nucleoplasm
Where:
  EHMT1:EHMT2 = complex of F1N413, EHMT1
  E2F6:TFDP1:MGA:MAX:EHMT1:EHMT2 = complex of E2F6:TFDP1:MGA:MAX, EHMT1:EHMT2
PMID: 12004135
Leads to: step 4

4. CBX3 and PRC1.6 associate with E2F6.com-1
Equation: CBX3 + E2F6:TFDP1:MGA:MAX:EHMT1:EHMT2 + PRC1.6 (PCGF6:L3MBTL2:RING1,RNF2:YAF2) → E2F6:TFDP1:MGA:MAX:EHMT1:EHMT2:CBX3:PRC1.6
Location: nucleoplasm
Where:
  PRC1.6 (PCGF6:L3MBTL2:RING1,RNF2:YAF2) = complex of YAF2, L3MBTL2, RING1,RNF2, PCGF6
  RING1,RNF2 = any of RING1, RNF2
  E2F6:TFDP1:MGA:MAX:EHMT1:EHMT2:CBX3:PRC1.6 = complex of CBX3, E2F6:TFDP1:MGA:MAX:EHMT1:EHMT2, PRC1.6 (PCGF6:L3MBTL2:RING1,RNF2:YAF2)
PMID: 12004135

5. E2F6:TFDP1 binds EPC1
Equation: EPC1 + E2F6:TFDP1 → E2F6:TFDP1:EPC1
Location: nucleoplasm
Where:
  E2F6:TFDP1:EPC1 = complex of EPC1, E2F6:TFDP1
PMID: 15536069
Leads to: step 6

6. E2F6:TFDP1:EPC1 binds the PRC2 complex
Equation: E2F6:TFDP1:EPC1 + PRC2 (EZH2) Core → E2F6:TFDP1:EPC1:PRC2 (EZH2) core
Location: nucleoplasm
Where:
  PRC2 (EZH2) Core = complex of EZH2, RBBP4,7, EED, SUZ12
  RBBP4,7 = any of RBBP4, RBBP7
  E2F6:TFDP1:EPC1:PRC2 (EZH2) core = complex of E2F6:TFDP1:EPC1, PRC2 (EZH2) Core
PMID: 15536069

7. E2F6 binds TFDP2
Equation: E2F6 + A0A3Q1MKK9 → E2F6:TFDP2
Location: nucleoplasm
Where:
  E2F6:TFDP2 = complex of E2F6, A0A3Q1MKK9
PMID: 9689056, 9501179
Leads to: step 8

8. E2F6 binds the PRC1 complex
Equation: PRC1 (BMI1,PCGF2:RYBP:RING1:PHC1,PHC3) + E2F6:(TFDP1,TFDP2) → E2F6:(TFDP1,TFDP2):PRC1 (BMI1,PCGF2:RYBP:RING1:PHC1,PHC3)
Location: nucleoplasm
Where:
  PRC1 (BMI1,PCGF2:RYBP:RING1:PHC1,PHC3) = complex of RING1, BMI1,PCGF2, F1MZM2, PHC1,PHC3
  BMI1,PCGF2 = any of BMI1, PCGF2
  PHC1,PHC3 = any of PHC1, PHC3
  E2F6:(TFDP1,TFDP2) = any of E2F6:TFDP1, E2F6:TFDP2
  E2F6:(TFDP1,TFDP2):PRC1 (BMI1,PCGF2:RYBP:RING1:PHC1,PHC3) = complex of PRC1 (BMI1,PCGF2:RYBP:RING1:PHC1,PHC3), E2F6:(TFDP1,TFDP2)
PMID: 11171983, 17001316

9. E2F6 forms the PRC1L4 complex
Equation: E2F6 + CBX3 + L3MBTL2 + RING1,RNF2 + PCGF6 → PRC1L4
Location: nucleoplasm
Where:
  PRC1L4 = complex of E2F6, CBX3, L3MBTL2, RING1,RNF2, PCGF6
PMID: 21596310

Members (24): A0A3Q1MKK9, BMI1, CBX3, E2F6, EED, EHMT1, EPC1, EZH2, F1MZM2, F1N413, L3MBTL2, MAX, MGA, PCGF2, PCGF6, PHC1, PHC3, RBBP4, RBBP7, RING1, RNF2, SUZ12, TFDP1, YAF2

Name of the pathway: Transcriptional Regulation by E2F6
Reactome R-BTA-8953750; GO: negative regulation of G0 to G1 transition (GO:0070317)

Part of: Generic Transcription Pathway

PMID: 9704927, 27160911, 21596310, 12909625, 9689056, 23954429, 15574595, 9501179, 12101104, 12004135